# Cytoskeleton organisation > nuclear dynamics > nuclear envelope to cytoskeleton bridging

Organism: Tripterygium wilfordii
Source: MapMan bin assignment (PLAZA 5.0)

Cytoskeleton organisation > nuclear dynamics > nuclear envelope to cytoskeleton bridging > actin cytoskeleton connecting factor (SINE) (2):
- TWI34G0012
- TWI60G1263

Identifier: 20.4.1
Parent bin: Cytoskeleton organisation > nuclear dynamics
Child terms with annotated genes: Cytoskeleton organisation > nuclear dynamics > nuclear envelope to cytoskeleton bridging > actin cytoskeleton connecting factor (SINE) (2)
